AGORA2 Lactobacillus gasseri ERR1204024: Methionine and cysteine metabolism
Organism: Lactobacillus gasseri ERR1204024
4 reactions and 4 genes.
Reactions are grouped by the subsystem they have in other AGORA2 strains.

reaction | equation | compartment | EC | gene rule | PMID
AHCYSNS_r: S-adenosylhomocysteine nucleosidase reversible | S-Adenosyl-L-homocysteine + H2O <=> Adenine + S-Ribosyl-L-homocysteine | cytoplasm | 3.2.2.9 | ERR1204024.contigs.RAST.CDS.671 and ERR1204024.contigs.RAST.CDS.671 | -
RHCCE: S-ribosylhomocysteine cleavage enzyme | S-Ribosyl-L-homocysteine => 4,5-dihydroxy-2,3-pentanedione + L-homocysteine | cytoplasm | 4.4.1.21 | ERR1204024.contigs.RAST.CDS.814 | -
METSOXR1r: L-methionine-S-oxide reductase, reversible | L-Methionine Sulfoxide + Reduced thioredoxin <=> H2O + L-methionine + Oxidized thioredoxin | cytoplasm | 1.8.4.13, 1.8.4.14 | ERR1204024.contigs.RAST.CDS.1261 | -
METAT: Methionine Adenosyltransferase | ATP + H2O + L-methionine => S-Adenosyl-L-methionine + phosphate + Diphosphate | cytoplasm | 2.5.1.6 | ERR1204024.contigs.RAST.CDS.145 | -